DNA replication in Peribacillus cavernae

Class: Genetic information processing. Proteins placed by automatic annotation (unreviewed entries).

Member: ribonucleoside-diphosphate reductase (EC 1.17.4.1). Genes: ELQ35_12365 (A0A3S0UCI7)
  a 2'-deoxyribonucleoside 5'-diphosphate + [thioredoxin]-disulfide + H2O = a ribonucleoside 5'-diphosphate + [thioredoxin]-dithiol [RHEA:23252]
